Pathway: Autophagy - animal - Colossoma macropomum (tambaqui)
KEGG pathway cmao04140
Organism: Colossoma macropomum (tambaqui) (Eukaryotes > Animals > Fishes > Characiformes)
The steps and any description are KEGG's general ones. This genome's genes are matched to them by orthology.
Class: Cellular Processes > Transport and catabolism

Autophagy (or macroautophagy) is a cellular catabolic pathway involving in protein degradation, organelle turnover, and non-selective breakdown of cytoplasmic components, which is evolutionarily conserved among eukaryotes and exquisitely regulated. This progress initiates with production of the autophagosome, a double-membrane intracellular structure of reticular origin that engulfs cytoplasmic contents and ultimately fuses with lysosomes for cargo degradation. Autophagy is regulated in response to extra- or intracellular stress and signals such as starvation, growth factor deprivation and ER stress. Constitutive level of autophagy plays an important role in cellular homeostasis and maintains quality control of essential cellular components.

[Interactions and regulation (reference wiring, genes placed by orthology)]
* The complex of igf1ra/igf1rb + ins/insb/118800533 [INS] activates irs1 group (irs1, irs2a, irs4a, irs2b, irs4b).
* The complex of igf1ra/igf1rb + ins/insb/118800533 [INS] indirectly activates hrasa group (hrasa, hrasb, kras, nras, mras, rras, rras2, zgc:55558, si:ch73-116o1.2).
* irs1 group activates pik3cb group (pik3cb, pik3ca, pik3cd, pik3r3b, pik3r1, zgc:158659).
* pik3cb group activates Phosphatidylinositol-3,4,5-trisphosphate by phosphorylation.
* Phosphatidylinositol-3,4,5-trisphosphate activates pdpk1a/pdpk1b.
* pdpk1a/pdpk1b activates akt3b group (akt3b, akt3a, akt2, akt1, 118815953 [AKT]) by phosphorylation.
* akt3b group inhibits the complex of tsc2 + tsc1b/tsc1a by phosphorylation.
* The complex of tsc2 + tsc1b/tsc1a inhibits rhebl1/rheb.
* rhebl1/rheb activates the complex of rptor + deptor/si:dkeyp-97e7.9 + mtor + akt1s1 + mlst8.
* The complex of rptor + deptor/si:dkeyp-97e7.9 + mtor + akt1s1 + mlst8 activates igbp1 and rps6kb1b/rps6kb1a/118816608 [RPS6KB].
* The complex of rptor + deptor/si:dkeyp-97e7.9 + mtor + akt1s1 + mlst8 inhibits ulk1a/ulk1b/ulk2 and atg13 by phosphorylation.
* rps6kb1b/rps6kb1a/118816608 [RPS6KB] indirectly inhibits irs1 group.
* igbp1 activates ppp2caa/ppp2cab/ppp2cb.
* ppp2caa/ppp2cab/ppp2cb inhibits ulk1a/ulk1b/ulk2 by dephosphorylation.
* ulk1a/ulk1b/ulk2 activates atg2a/atg2b, rb1cc1, atg13, becn1, ambra1b/ambra1a and smcr8b/smcr8a by phosphorylation.
* ulk1a/ulk1b/ulk2 activates atg14.
* ulk1a/ulk1b/ulk2 binds atg101.
* atg13 activates atg9a/atg9b, atg14 and vmp1/118800858 [VMP1].
* atg13 binds rb1cc1 and atg101.
* rb1cc1 activates atg16l1/atg16l2.
* vmp1/118800858 [VMP1] activates becn1.
* becn1 activates nrbf2b/nrbf2a and pik3c3.
* nrbf2b/nrbf2a activates pik3c3.
* pik3c3 activates 1-Phosphatidyl-D-myo-inositol by phosphorylation.
* atg14 activates nrbf2b/nrbf2a.
* atg14 binds becn1.
* atg2a/atg2b binds wipi2 group (wipi2, wipi1, wdr45b, wdr45).
* wipi2 group activates atg16l1/atg16l2.
* ambra1b/ambra1a activates becn1 by phosphorylation.
* ambra1b/ambra1a activates traf6.
* traf6 activates ulk1a/ulk1b/ulk2 by ubiquitination.
* hrasa group indirectly activates pdpk1a/pdpk1b.
* hrasa group activates raf1b/raf1a.
* raf1b/raf1a activates map2k1/map2k2b/map2k2a by phosphorylation.
* map2k1/map2k2b/map2k2a activates mapk3/mapk1 by phosphorylation.
* mapk3/mapk1 activates the complex of tsc2 + tsc1b/tsc1a by phosphorylation.
* ptenb/ptena inhibits Phosphatidylinositol-3,4,5-trisphosphate by dephosphorylation.
* deptor/si:dkeyp-97e7.9 inhibits mtor.
* The complex of tbk1 + tank activates smcr8b/smcr8a by phosphorylation.
* The complex of c9orf72 + wdr41 + smcr8b/smcr8a activates rab8a/rab39ba/rab39bb.
* rab8a/rab39ba/rab39bb binds GDP.
* rab8a/rab39ba/rab39bb binds GTP.
* rab8a/rab39ba/rab39bb activates sqstm1.
* rab1aa/rab1ab/rab1ba activates c9orf72.
* c9orf72 binds ulk1a/ulk1b/ulk2, atg13 and rb1cc1.
* hif1al/hif1aa/hif1ab indirectly activates ddit4/118810448 [DDIT4] and bnip3.
* bnip3 inhibits rhebl1/rheb and the complex of bcl2a/bcl2b + bcl2l1.
* The complex of bcl2a/bcl2b + bcl2l1 inhibits becn1.
* ddit4/118810448 [DDIT4] activates the complex of tsc2 + tsc1b/tsc1a.
* prkcdb/prkcda activates mapk8b group (mapk8b, mapk8a, mapk10, mapk9).
* mapk8b group inhibits the complex of bcl2a/bcl2b + bcl2l1 by phosphorylation.
* The complex of rraga + rragca/rragd activates the complex of rptor + deptor/si:dkeyp-97e7.9 + mtor + akt1s1 + mlst8.
* mlst8 binds mtor.
* stk11 activates prkaa1/prkaa2 by phosphorylation.
* prkaa1/prkaa2 activates the complex of tsc2 + tsc1b/tsc1a by phosphorylation.
* prkaa1/prkaa2 inhibits rptor by phosphorylation.
* rptor binds mtor.
* 118819820 [CAMKK2] activates prkaa1/prkaa2 by phosphorylation.
* map3k7 activates prkaa1/prkaa2 by phosphorylation.
* prkacab group (prkacab, prkacaa, prkacba, prkacbb) inhibits prkaa1/prkaa2, ulk1a/ulk1b/ulk2, atg13 and gabarapl2 group (gabarapl2, gabarapb, map1lc3a, map1lc3b, map1lc3cl, map1lc3c, 118814956 [GABARAP], zgc:92606) by phosphorylation.
* prkacab group activates akt1s1 by phosphorylation.
* akt1s1 inhibits mtor and rptor.
* itpr1b/itpr1a inhibits becn1.
* tp53inp2b activates vmp1/118800858 [VMP1] and gabarapl2 group.
* stx17 activates atg14.
* supt20h activates atg9a/atg9b.
* sh3glb1b activates uvrag and atg9a/atg9b.
* uvrag indirectly inhibits atg14.
* uvrag activates rubcn and becn1.
* rubcn indirectly inhibits pik3c3.
* ern2/ern1 indirectly activates mapk8b group.
* eif2ak3 activates eif2s1b/118823923 [EIF2S1] by phosphorylation.
* eif2ak4 activates eif2s1b/118823923 [EIF2S1] by phosphorylation.
* dapk2b group (dapk2b, dapk2a, dapk3, dapk1, 118797159 [DAPK], si:dkey-240h12.4) activates becn1 by phosphorylation.
* bada/badb inhibits the complex of bcl2a/bcl2b + bcl2l1.
* hmgb1a/hmgb1b activates becn1.
* pik3r4 activates pik3c3.
* mtmr3/mtmr4/118814679 [MTMR3_4] inhibits 1-Phosphatidyl-1D-myo-inositol 3-phosphate by dephosphorylation.
* 1-Phosphatidyl-1D-myo-inositol 3-phosphate activates wipi2 group and zfyve1/si:ch211-11n16.2.
* mtmr14 inhibits 1-Phosphatidyl-1D-myo-inositol 3-phosphate by dephosphorylation.
* atg7 activates atg12 and gabarapl2 group.
* atg12 binds atg5.
* atg10 activates atg12.
* atg16l1/atg16l2 binds the complex of atg5 + atg12.
* rab33ba/rab33bb/zgc:101559 activates atg16l1/atg16l2.
* The complex of atg12 + atg5 + atg16l1/atg16l2 activates atg3.
* The complex of atg12 + atg5 + atg16l1/atg16l2 indirectly activates gabarapl2 group.
* atg3 activates gabarapl2 group.
* prkcq indirectly activates gabarapl2 group.
* atg4da group (atg4da, atg4db, atg4c, atg4b, atg4a) activates gabarapl2 group.
* cflara/cflarb inhibits atg3.
* Phosphatidylethanolamine binds gabarapl2 group.
* gabarapl2 group binds sqstm1 group (sqstm1, nbr1a, nbr1b, optn, calcoco2, tax1bp1a, tax1bp1b, wdfy3).
* sqstm1 group binds uba52/rps27a/ubb.
* stx17 binds snap29.
* snap29 binds vamp8/si:ch73-234b20.5.
* ykt6/118813217 [YKT6] binds snap29.
* snap29 binds stx7l.
* gabarapl2 group binds epg5, plekhm1, vps11 group (vps11, vps16, vps18, vps33a, vps39, vps41), 118824204 [BIRC6] and gorasp2.
* epg5 binds rab7a group (rab7a, rab7b, si:dkey-13a21.4, 118808318 [RAB7A]).
* gorasp2 binds lamp1a/lamp1b.
* vps11 group binds rab7a group.
* plekhm1 binds rab7a group.

[Genes]
* uba52 (118796927): ubiquitin-60S ribosomal protein L40 [K02927]
* rab8a (118796950): ras-related protein Rab-8A [K07901]
* atg5 (118796986): autophagy protein 5 isoform X1 [K08339]
* stk11 (118796994): serine/threonine-protein kinase STK11 [K07298; EC 2.7.11.1]
* 118797159: death-associated protein kinase 2-like [K08803; EC 2.7.11.1]
* map2k2b (118797185): dual specificity mitogen-activated protein kinase kinase 2b [K04369; EC 2.7.12.2]
* sh3glb1b (118797244): endophilin-B1b isoform X1 [K11248]
* prkacab (118797821): cAMP-dependent protein kinase catalytic subunit alpha [K04345; EC 2.7.11.11]
* lamp1a (118798122): lysosome-associated membrane glycoprotein 1a [K06528]
* atg4da (118798163): cysteine protease ATG4D [K08342; EC 3.4.22.-]
* smcr8b (118798193): guanine nucleotide exchange protein smcr8b [K23611]
* tsc2 (118798267): tuberin isoform X1 [K07207]
* akt3b (118798278): RAC-gamma serine/threonine-protein kinase [K04456; EC 2.7.11.1]
* irs2a (118798413): insulin receptor substrate 2a [K07187]
* atg16l1 (118798524): autophagy-related protein 16-1 isoform X1 [K17890]
* stx17 (118798619): syntaxin-17 [K08491]
* bcl2a (118798671): apoptosis regulator Bcl-2a [K02161]
* irs1 (118798903): insulin receptor substrate 1-B [K16172]
* vps41 (118799162): vacuolar protein sorting-associated protein 41 homolog [K20184]
* si:ch211-11n16.2 (118799170): zinc finger FYVE domain-containing protein 1 [K17603]
* si:dkey-13a21.4 (118799275): LOW QUALITY PROTEIN: ras-related protein rab7 [K07897; EC 3.6.5.2]
* rab7a (118799278): ras-related protein Rab-7a [K07897; EC 3.6.5.2]
* itpr1b (118799312): inositol 1,4,5-trisphosphate receptor type 1 [K04958]
* prkcdb (118799424): protein kinase C, delta b isoform X1 [K06068; EC 2.7.11.13]
* raf1b (118799451): RAF proto-oncogene serine/threonine-protein kinase [K04366; EC 2.7.11.1]
* atg7 (118799506): ubiquitin-like modifier-activating enzyme ATG7 [K08337]
* vmp1 (118799814): vacuole membrane protein 1 [K21248]
* rps6kb1b (118799827): ribosomal protein S6 kinase beta-1 [K04688; EC 2.7.11.1]
* map1lc3a (118799875): microtubule-associated proteins 1A/1B light chain 3A [K10435]
* si:dkeyp-97e7.9 (118800009): DEP domain-containing mTOR-interacting protein [K20402]
* rab1aa (118800114): RAB1A, member RAS oncogene family a [K07874]
* rras (118800505): ras-related protein R-Ras [K07830]
* 118800533: insulin [K04526]
* rps6kb1a (118800841): LOW QUALITY PROTEIN: ribosomal protein S6 kinase beta-1 [K04688; EC 2.7.11.1]
* 118800858: vacuole membrane protein 1 [K21248]
* hmgb1a (118800860): high mobility group protein B1a isoform X1 [K10802]
* ulk2 (118800916): serine/threonine-protein kinase ULK2 isoform X1 [K08269; EC 2.7.11.1]
* mras (118800919): ras-related protein M-Ras [K07831]
* 118800990: cathepsin L [K01365; EC 3.4.22.15]
* hif1al (118801580): hypoxia inducible factor 1 subunit alpha, like [K08268]
* ins (118801651): insulin [K04526]
* pik3cb (118801967): phosphatidylinositol 4,5-bisphosphate 3-kinase catalytic subunit beta isoform isoform X1 [K00922; EC 2.7.1.153]
* ern2 (118802151): serine/threonine-protein kinase/endoribonuclease IRE1 isoform X1 [K08852; EC 2.7.11.1, 3.1.26.-]
* prkaa1 (118802406): 5'-AMP-activated protein kinase catalytic subunit alpha-1 [K07198; EC 2.7.11.31]
* atg16l2 (118802426): protein Atg16l2 [K20868]
* ctsba (118803181): cathepsin B [K01363; EC 3.4.22.1]
* cflara (118803815): CASP8 and FADD-like apoptosis regulator a [K04724]
* zgc:101559 (118804594): ras-related protein Rab-33B [K07920]
* hmgb1b (118804672): LOW QUALITY PROTEIN: high mobility group protein B1b [K10802]
* atg4db (118805323): cysteine protease ATG4D isoform X1 [K08342; EC 3.4.22.-]
* napsa (118805373): napsin-A [K01379; EC 3.4.23.5]
* smcr8a (118805703): guanine nucleotide exchange protein smcr8a [K23611]
* wipi2 (118805718): WD repeat domain phosphoinositide-interacting protein 2 [K17908]
* pdpk1a (118805760): 3-phosphoinositide-dependent protein kinase 1a [K06276; EC 2.7.11.1]
* tax1bp1a (118805840): tax1-binding protein 1 homolog A [K21347]
* si:dkey-240h12.4 (118806028): death-associated protein kinase 2 [K08803; EC 2.7.11.1]
* prkacaa (118806091): protein kinase, cAMP-dependent, catalytic, alpha, genome duplicate a isoform X1 [K04345; EC 2.7.11.11]
* tank (118806335): TRAF family member-associated NF-kappa-B activator [K12650]
* insb (118806420): preproinsulin b [K04526]
* rab33ba (118806536): RAB33B, member RAS oncogene family a [K07920]
* map1lc3b (118806541): microtubule-associated proteins 1A/1B light chain 3B [K10435]
* gabarapl2 (118806558): gamma-aminobutyric acid receptor-associated protein-like 2 [K08341]
* map1lc3cl (118806824): microtubule-associated proteins 1A/1B light chain 3C [K10435]
* atg2a (118806907): autophagy-related protein 2 homolog A isoform X1 [K17906]
* sqstm1 (118807315): sequestosome-1 isoform X1 [K14381]
* rraga (118807372): ras-related GTP-binding protein A [K16185]
* atg9a (118807805): autophagy-related protein 9A [K17907]
* vps16 (118807854): vacuolar protein sorting-associated protein 16 homolog [K20180]
* atg4c (118807970): cysteine protease ATG4C [K08342; EC 3.4.22.-]
* atg4b (118808049): cysteine protease ATG4B [K08342; EC 3.4.22.-]
* atg3 (118808081): ubiquitin-like-conjugating enzyme ATG3 [K08343]
* pik3r3b (118808170): phosphoinositide-3-kinase, regulatory subunit 3b (gamma) isoform X1 [K02649]
* itpr1a (118808278): inositol 1,4,5-trisphosphate receptor type 1 isoform X1 [K04958]
* prkcda (118808294): protein kinase C, delta a [K06068; EC 2.7.11.13]
* 118808318: Ras-related protein Rab-7A [K07897; EC 3.6.5.2]
* mtmr14 (118808398): myotubularin-related protein 14 isoform X1 [K18086; EC 3.1.3.64, 3.1.3.95]
* rptor (118808591): regulatory-associated protein of mTOR isoform X1 [K07204]
* gorasp2 (118808652): Golgi reassembly-stacking protein 2 [K26797]
* rhebl1 (118808686): ras homolog, mTORC1 binding like 1 [K07208]
* si:ch73-116o1.2 (118808692): ras-related protein M-Ras isoform X1 [K07831]
* bnip3 (118809090): BCL2/adenovirus E1B 19 kDa protein-interacting protein 3 [K15464]
* nrbf2b (118809193): nuclear receptor-binding factor 2b isoform X1 [K21246]
* ddit4 (118809297): DNA damage-inducible transcript 4 protein [K08270]
* nbr1a (118809466): NBR1 autophagy cargo receptor a [K17987]
* calcoco2 (118809479): calcium-binding and coiled-coil domain-containing protein 2 [K21348]
* wdr45b (118809539): WD repeat domain phosphoinositide-interacting protein 3 isoform X1 [K22991]
* ptenb (118809576): phosphatidylinositol 3,4,5-trisphosphate 3-phosphatase and dual-specificity protein phosphatase PTEN [K01110; EC 3.1.3.16, 3.1.3.48, 3.1.3.67]
* mlst8 (118809603): target of rapamycin complex subunit lst8 [K08266]
* becn1 (118809639): beclin-1 [K08334]
* plekhm1 (118809652): pleckstrin homology domain-containing family M member 1 [K23282]
* mapk8b (118809785): mitogen-activated protein kinase 8 isoform X1 [K04440; EC 2.7.11.24]
* akt3a (118810240): RAC-gamma serine/threonine-protein kinase isoform X1 [K04456; EC 2.7.11.1]
* c9orf72 (118810281): guanine nucleotide exchange C9orf72 homolog [K23609]
* eif2ak3 (118810293): eukaryotic translation initiation factor 2-alpha kinase 3 [K08860; EC 2.7.11.1]
* mapk8a (118810413): mitogen-activated protein kinase 8 isoform X1 [K04440; EC 2.7.11.24]
* 118810448: DNA-damage-inducible transcript 4 [K08270]
* rab1ab (118810697): RAB1A, member RAS oncogene family b [K07874]
* rab33bb (118810782): Ras-related protein Rab-33B [K07920]
* hif1aa (118811026): hypoxia inducible factor 1 subunit alpha a [K08268]
* hrasa (118811525): HRas proto-oncogene, GTPase a [K02833]
* kras (118811569): GTPase KRas isoform X1 [K07827]
* dapk2b (118811673): death-associated protein kinase 2 isoform X1 [K08803; EC 2.7.11.1]
* ambra1b (118811891): LOW QUALITY PROTEIN: activating molecule in BECN1-regulated autophagy protein 1b [K17985]
* ppp2caa (118812146): protein phosphatase 2 catalytic subunit alpha a [K04382; EC 3.1.3.16]
* cflarb (118812213): CASP8 and FADD-like apoptosis regulator [K04724]
* tbk1 (118812267): serine/threonine-protein kinase TBK1 isoform X1 [K05410; EC 2.7.11.10]
* prkcq (118812341): protein kinase C theta type [K18052; EC 2.7.11.13]
* optn (118812571): optineurin [K19946]
* ulk1a (118813117): serine/threonine-protein kinase ULK1a [K21357; EC 2.7.11.1]
* 118813217: synaptobrevin homolog YKT6 [K08516]
* rab7b (118813278): ras-related protein Rab-7b [K07897; EC 3.6.5.2]
* mtmr3 (118813484): LOW QUALITY PROTEIN: myotubularin-related protein 3 [K18082; EC 3.1.3.48, 3.1.3.64, 3.1.3.95]
* snap29 (118813519): synaptosomal-associated protein 29 [K08509]
* mtor (118813576): serine/threonine-protein kinase mTOR [K07203; EC 2.7.11.1]
* nras (118813822): GTPase NRas [K07828]
* atg12 (118814353): ubiquitin-like protein ATG12 [K08336]
* pik3r1 (118814571): phosphatidylinositol 3-kinase regulatory subunit alpha isoform X1 [K02649]
* igbp1 (118814647): immunoglobulin-binding protein 1 [K17606]
* 118814679: myotubularin-related protein 3/4 [K18082; EC 3.1.3.48, 3.1.3.64, 3.1.3.95]
* mtmr4 (118814757): myotubularin-related protein 4 isoform X1 [K18082; EC 3.1.3.48, 3.1.3.64, 3.1.3.95]
* ubb (118814785): polyubiquitin-B [K08770]
* 118814956: gamma-aminobutyric acid receptor-associated protein [K08341]
* 118814996: cathepsin L [K01365; EC 3.4.22.15]
* lamp1b (118815184): lysosome-associated membrane glycoprotein 1b [K06528]
* map3k7 (118815329): mitogen-activated protein kinase kinase kinase 7 isoform X1 [K04427; EC 2.7.11.25]
* prkaa2 (118815456): 5'-AMP-activated protein kinase catalytic subunit alpha-2 [K07198; EC 2.7.11.31]
* hif1ab (118815526): hypoxia inducible factor 1 subunit alpha b [K08268]
* vps18 (118815683): vacuolar protein sorting-associated protein 18 homolog [K20181]
* zfyve1 (118815686): zinc finger FYVE domain-containing protein 1 [K17603]
* eif2s1b (118815824): eukaryotic translation initiation factor 2 subunit 1b [K03237]
* ctsbb (118815880): cathepsin Bb [K01363; EC 3.4.22.1]
* 118815953: LOW QUALITY PROTEIN: RAC-alpha serine/threonine-protein kinase-like [K04456; EC 2.7.11.1]
* stx7l (118815998): syntaxin-7 [K08488]
* tax1bp1b (118816554): tax1-binding protein 1 homolog B isoform X1 [K21347]
* 118816608: ribosomal protein S6 kinase beta-2-like [K04688; EC 2.7.11.1]
* rps27a (118816639): ubiquitin-40S ribosomal protein S27a [K02977]
* ambra1a (118817358): activating molecule in BECN1-regulated autophagy protein 1a isoform X1 [K17985]
* atg13 (118817368): autophagy-related protein 13 isoform X1 [K08331]
* traf6 (118817529): TNF receptor-associated factor 6 [K03175; EC 2.3.2.27]
* hrasb (118817540): HRas proto-oncogene, GTPase b isoform X1 [K02833]
* ctsd (118817746): cathepsin D [K01379; EC 3.4.23.5]
* akt2 (118818017): RAC-beta serine/threonine-protein kinase [K04456; EC 2.7.11.1]
* map2k1 (118818240): dual specificity mitogen-activated protein kinase kinase 1 [K04368; EC 2.7.12.2]
* igf1ra (118818325): insulin-like growth factor 1a receptor isoform X1 [K05087; EC 2.7.10.1]
* map2k2a (118818647): dual specificity mitogen-activated protein kinase kinase 2a [K04369; EC 2.7.12.2]
* rras2 (118818761): ras-related protein R-Ras2 [K07830]
* pik3ca (118818810): phosphatidylinositol 4,5-bisphosphate 3-kinase catalytic subunit alpha isoform isoform X1 [K00922; EC 2.7.1.153]
* dapk2a (118818821): death-associated protein kinase 2a [K08803; EC 2.7.11.1]
* prkacba (118818861): protein kinase, cAMP-dependent, catalytic, beta a isoform X1 [K04345; EC 2.7.11.11]
* cts12 (118818887): cathepsin L1 [K01365; EC 3.4.22.15]
* rubcn (118818937): run domain Beclin-1-interacting and cysteine-rich domain-containing protein isoform X1 [K19330]
* map1lc3c (118819018): microtubule-associated proteins 1A/1B light chain 3C [K10435]
* 118819270: cathepsin L [K01365; EC 3.4.22.15]
* igf1rb (118819471): insulin-like growth factor 1b receptor [K05087; EC 2.7.10.1]
* rragca (118819633): ras-related GTP binding Ca [K16186]
* 118819820: LOW QUALITY PROTEIN: calcium/calmodulin-dependent protein kinase kinase 2 [K07359; EC 2.7.11.17]
* rab39ba (118819866): RAB39B, member RAS oncogene family a [K07925]
* wdr41 (118819880): WD repeat-containing protein 41 [K23610]
* 118819913: cathepsin L [K01365; EC 3.4.22.15]
* 118819914: cathepsin L [K01365; EC 3.4.22.15]
* 118819915: cathepsin L [K01365; EC 3.4.22.15]
* 118819916: cathepsin L [K01365; EC 3.4.22.15]
* tsc1b (118819985): TSC complex subunit 1b [K07206]
* mapk10 (118820022): mitogen-activated protein kinase 10 isoform X1 [K04440; EC 2.7.11.24]
* atg4a (118820025): cysteine protease ATG4A [K08342; EC 3.4.22.-]
* irs4a (118820113): insulin receptor substrate 2-B [K07187]
* ppp2cab (118820198): serine/threonine-protein phosphatase 2A catalytic subunit alpha isoform [K04382; EC 3.1.3.16]
* mapk9 (118820354): mitogen-activated protein kinase 9 isoform X1 [K04440; EC 2.7.11.24]
* ulk1b (118820416): serine/threonine-protein kinase ULK1 isoform X1 [K21357; EC 2.7.11.1]
* bada (118820664): bcl2-associated agonist of cell death [K02158]
* akt1s1 (118820924): uncharacterized protein akt1s1 [K16184]
* wipi1 (118820927): WD repeat domain phosphoinositide-interacting protein 1 isoform X1 [K17908]
* mapk3 (118820974): mitogen-activated protein kinase 3 [K04371; EC 2.7.11.24]
* rheb (118821177): GTP-binding protein Rheb [K07208]
* ern1 (118821186): serine/threonine-protein kinase/endoribonuclease IRE1 isoform X1 [K08852; EC 2.7.11.1, 3.1.26.-]
* zgc:55558 (118821270): GTPase HRas [K07827]
* nbr1b (118821342): next to BRCA1 gene 1 protein isoform X1 [K17987]
* pik3r4 (118821575): phosphoinositide 3-kinase regulatory subunit 4 isoform X1 [K08333; EC 2.7.11.1]
* bcl2l1 (118822077): bcl-2-like protein 1 [K04570]
* zgc:158659 (118822140): phosphatidylinositol 4,5-bisphosphate 3-kinase catalytic subunit alpha isoform [K00922; EC 2.7.1.153]
* raf1a (118822149): raf-1 proto-oncogene, serine/threonine kinase a isoform X1 [K04366; EC 2.7.11.1]
* pdpk1b (118822345): 3-phosphoinositide-dependent protein kinase 1 [K06276; EC 2.7.11.1]
* pik3cd (118822617): phosphatidylinositol 4,5-bisphosphate 3-kinase catalytic subunit delta isoform [K00922; EC 2.7.1.153]
* atg9b (118822660): autophagy-related protein 9B [K17907]
* rb1cc1 (118822709): RB1-inducible coiled-coil protein 1 isoform X1 [K17589]
* tp53inp2b (118822861): tumor protein p53-inducible nuclear protein 2 [K21247]
* eif2ak4 (118823235): eIF-2-alpha kinase GCN2 isoform X1 [K16196; EC 2.7.11.1]
* akt1 (118823237): RAC-alpha serine/threonine-protein kinase [K04456; EC 2.7.11.1]
* ptena (118823275): phosphatase and tensin homolog A isoform X1 [K01110; EC 3.1.3.16, 3.1.3.48, 3.1.3.67]
* atg2b (118823346): autophagy-related protein 2 homolog B isoform X1 [K17906]
* vps39 (118823460): vam6/Vps39-like protein isoform X1 [K20183]
* 118823535: cathepsin L [K01365; EC 3.4.22.15]
* 118823536: cathepsin L [K01365; EC 3.4.22.15]
* 118823537: cathepsin L [K01365; EC 3.4.22.15]
* 118823538: cathepsin L [K01365; EC 3.4.22.15]
* 118823540: cathepsin L [K01365; EC 3.4.22.15]
* 118823541: cathepsin L [K01365; EC 3.4.22.15]
* 118823542: cathepsin L [K01365; EC 3.4.22.15]
* 118823544: cathepsin L [K01365; EC 3.4.22.15]
* 118823545: cathepsin L [K01365; EC 3.4.22.15]
* 118823547: cathepsin L [K01365; EC 3.4.22.15]
* 118823548: cathepsin L [K01365; EC 3.4.22.15]
* 118823549: cathepsin L [K01365; EC 3.4.22.15]
* 118823550: cathepsin L [K01365; EC 3.4.22.15]
* 118823551: cathepsin L [K01365; EC 3.4.22.15]
* 118823554: cathepsin L [K01365; EC 3.4.22.15]
* 118823556: cathepsin L [K01365; EC 3.4.22.15]
* 118823557: cathepsin L [K01365; EC 3.4.22.15]
* 118823558: cathepsin L [K01365; EC 3.4.22.15]
* 118823559: cathepsin L [K01365; EC 3.4.22.15]
* 118823560: cathepsin L [K01365; EC 3.4.22.15]
* 118823569: cathepsin L [K01365; EC 3.4.22.15]
* rragd (118823823): ras-related GTP-binding protein D [K16186]
* 118823866: cathepsin L [K01365; EC 3.4.22.15]
* 118823923: translation initiation factor 2 subunit 1 [K03237]
* nrbf2a (118824096): nuclear receptor binding factor 2a [K21246]
* 118824204: baculoviral IAP repeat-containing protein 6 (apollon) [K10586; EC 2.3.2.23]
* atg14 (118824226): beclin 1-associated autophagy-related key regulator [K17889]
* supt20h (118824283): transcription factor SPT20 homolog isoform X1 [K21245]
* atg101 (118824331): autophagy-related protein 101 [K19730]
* wdr45 (118824343): WD repeat domain phosphoinositide-interacting protein 4 [K22991]
* si:ch73-234b20.5 (118824374): vesicle-associated membrane protein 8 [K08512]
* ppp2cb (118824466): serine/threonine-protein phosphatase 2A catalytic subunit beta isoform [K04382; EC 3.1.3.16]
* uvrag (118824510): UV radiation resistance-associated gene protein [K21249]
* ykt6 (118824533): synaptobrevin homolog YKT6 [K08516]
* atg10 (118824565): ubiquitin-like-conjugating enzyme ATG10 isoform X1 [K17888]
* vps11 (118824719): vacuolar protein sorting-associated protein 11 homolog [K20179]
* irs2b (118824744): insulin receptor substrate 2 [K07187]
* zgc:92606 (118824886): gamma-aminobutyric acid receptor-associated protein-like 1 [K08341]
* deptor (118825520): DEP domain-containing mTOR-interacting protein [K20402]
* pik3c3 (118825529): phosphatidylinositol 3-kinase catalytic subunit type 3 isoform X1 [K00914; EC 2.7.1.137]
* prkacbb (118825617): protein kinase, cAMP-dependent, catalytic, beta b isoform X1 [K04345; EC 2.7.11.11]
* rab39bb (118825698): RAB39B, member RAS oncogene family b [K07925]
* bcl2b (118826264): apoptosis regulator Bcl-2 [K02161]
* dapk3 (118826501): death-associated protein kinase 3 [K08803; EC 2.7.11.1]
* badb (118826580): BCL2 associated agonist of cell death b isoform X1 [K02158]
* irs4b (118826746): insulin receptor substrate 2 [K07187]
* gabarapb (118826752): GABA(A) receptor-associated protein b [K08341]
* rab1ba (118826764): zRAB1B, member RAS oncogene family a [K07874]
* vamp8 (118826874): vesicle-associated membrane protein 8 isoform X1 [K08512]
* vps33a (118826884): vacuolar protein sorting-associated protein 33A [K20182]
* tsc1a (118827015): TSC complex subunit 1a isoform X1 [K07206]
* epg5 (118827019): ectopic P granules protein 5 homolog [K23883]
* dapk1 (118827123): death-associated protein kinase 1 [K08803; EC 2.7.11.1]
* mapk1 (118827508): mitogen-activated protein kinase 1 [K04371; EC 2.7.11.24]
* ctsla (118827549): cathepsin La [K01365; EC 3.4.22.15]
* wdfy3 (118827556): LOW QUALITY PROTEIN: WD repeat and FYVE domain-containing protein 3 [K22262]

[Compounds on the reference map, across all species]
GDP; GTP; Phosphatidylethanolamine; 1-Phosphatidyl-D-myo-inositol; 1-Phosphatidyl-1D-myo-inositol 3-phosphate; Phosphatidylinositol-3,4,5-trisphosphate

[Related pathways]
* MAPK signaling pathway; Protein processing in endoplasmic reticulum; Lysosome; mTOR signaling pathway; Insulin signaling pathway
